Protein homeostasis > ubiquitin-proteasome system > ubiquitin-fold protein deconjugation > ubiquitin deconjugation > OTU deubiquitinase activities > deubiquitinase (OTU3-4)
Vanilla planifolia, MapMan bin assignment (PLAZA 5.0)

Identifier: 19.2.3.1.2.3
Parent bin: Protein homeostasis > ubiquitin-proteasome system > ubiquitin-fold protein deconjugation > ubiquitin deconjugation > OTU deubiquitinase activities

Genes assigned to this bin (2):
- HPP92_002721
- HPP92_022790
